Organism: Lawsonibacter faecis. Proteins placed by automatic annotation (unreviewed entries).

Sub-pathway: UMP from uracil
Step 1 of 1: uracil phosphoribosyltransferase (EC 2.4.2.9). Genes: upp (H8S62_12500, A0A8J6J863)
  UMP + diphosphate = 5-phospho-alpha-D-ribose 1-diphosphate + uracil [RHEA:13017]

Sub-pathway: UMP from uridine
Step 1 of 1: uridine/cytidine kinase (EC 2.7.1.48). Genes: udk (H8S62_10130, A0A8J6MCX7)
  uridine + ATP = UMP + ADP + H(+) [RHEA:16825]
  cytidine + ATP = CMP + ADP + H(+) [RHEA:24674]

Pathway: UMP biosynthesis via salvage pathway (pyrimidine metabolism) in Lawsonibacter faecis.
